Thymidylate biosynthesis in Periweissella cryptocerci 26KH-42

Genome GCF_004358325.1 (Bacilli); 4 of 7 orthologous groups present.

- Dut, dUTP pyrophosphatase (dUTPase) (COG0756; EC 3.6.1.23): EQG49_RS04815 (WP_133362913.1, 178 aa)
  dUTP + H2O = dUMP + diphosphate + H(+)
- Dut2, Dimeric dUTPase (COG4508; EC 3.6.1.23): EQG49_RS01810 (WP_133362365.1, 179 aa)
  dUTP + H2O = dUMP + diphosphate + H(+)
- ThyA, Thymidylate synthase (COG0207; EC 2.1.1.45): EQG49_RS12215 (WP_133364239.1, 278 aa)
  dUMP + (6R)-5,10-methylene-5,6,7,8-tetrahydrofolate = 7,8-dihydrofolate + dTMP
- Tmk, Thymidylate kinase (COG0125; EC 2.7.4.9): EQG49_RS08815 (WP_133363644.1, 212 aa)
  dTMP + ATP = dTDP + ADP
Not found in this genome: NrdD (COG1328), Dcd (COG0717), ThyX (COG1351)
